A KEGG organism pathway
Organism: Pelodictyon phaeoclathratiforme (Prokaryotes > Bacteria > Chlorobiota > Pelodictyon)
The steps and any description are KEGG's general ones. This genome's genes are matched to them by orthology.

## Reaction sequence 1 (genes listed for only part of it)
Step 1: GTP => 2,5-Diamino-6-(5-phospho-D-ribosylamino)pyrimidin-4(3H)-one. GTP + 4 H2O <=> Formate + 2,5-Diamino-6-(5-phospho-D-ribosylamino)pyrimidin-4(3H)-one + 2 Orthophosphate (R00425, EC 3.5.4.25). Catalysed by 3,4-dihydroxy 2-butanone 4-phosphate synthase / GTP cyclohydrolase II: Ppha_0726.
Step 2: 2,5-Diamino-6-(5-phospho-D-ribosylamino)pyrimidin-4(3H)-one => 5-Amino-6-(5'-phosphoribosylamino)uracil. 2,5-Diamino-6-(5-phospho-D-ribosylamino)pyrimidin-4(3H)-one + H2O <=> 5-Amino-6-(5'-phosphoribosylamino)uracil + Ammonia (R03459, EC 3.5.4.26). Catalysed by diaminohydroxyphosphoribosylaminopyrimidine deaminase / 5-amino-6-(5-phosphoribosylamino)uracil reductase: Ppha_1890.
Step 3: 5-Amino-6-(5'-phosphoribosylamino)uracil => 5-Amino-6-(5'-phospho-D-ribitylamino)uracil. 5-Amino-6-(5'-phospho-D-ribitylamino)uracil + NADP+ <=> 5-Amino-6-(5'-phosphoribosylamino)uracil + NADPH + H+ (R03458, EC 1.1.1.193). Catalysed by diaminohydroxyphosphoribosylaminopyrimidine deaminase / 5-amino-6-(5-phosphoribosylamino)uracil reductase: Ppha_1890.
Step 4: 5-Amino-6-(5'-phospho-D-ribitylamino)uracil => 5-Amino-6-(1-D-ribitylamino)uracil. Reaction R07280. No gene is listed for this step.
Step 5: New starting compound: D-Ribulose 5-phosphate => L-3,4-Dihydroxybutan-2-one 4-phosphate. D-Ribulose 5-phosphate <=> L-3,4-Dihydroxybutan-2-one 4-phosphate + Formate (R07281, EC 4.1.99.12). Catalysed by 3,4-dihydroxy 2-butanone 4-phosphate synthase / GTP cyclohydrolase II: Ppha_0726.
Step 6: 5-Amino-6-(1-D-ribitylamino)uracil + L-3,4-Dihydroxybutan-2-one 4-phosphate => 6,7-Dimethyl-8-(D-ribityl)lumazine. 5-Amino-6-(1-D-ribitylamino)uracil + L-3,4-Dihydroxybutan-2-one 4-phosphate <=> 6,7-Dimethyl-8-(D-ribityl)lumazine + 2 H2O + Orthophosphate (R04457, EC 2.5.1.78). Catalysed by 6,7-dimethyl-8-ribityllumazine synthase: Ppha_2709.
Step 7: 6,7-Dimethyl-8-(D-ribityl)lumazine => Riboflavin. 2 6,7-Dimethyl-8-(D-ribityl)lumazine <=> Riboflavin + 5-Amino-6-(1-D-ribitylamino)uracil (R00066, EC 2.5.1.9). Catalysed by riboflavin synthase: Ppha_1886.
Step 8: Riboflavin => FMN. Reaction R00549. No gene is listed for this step.
Step 9: FMN => FAD. Reaction R00161. No gene is listed for this step.

## Further reactions
  Reduced FMN => Dimethylbenzimidazole. Reduced FMN + Oxygen <=> Dimethylbenzimidazole + D-Erythrose 4-phosphate + H2O (R09083, EC 1.13.11.79). Catalysed by 5,6-dimethylbenzimidazole synthase: Ppha_1263.

This pathway is Riboflavin metabolism - Pelodictyon phaeoclathratiforme.
KEGG pathway pph00740
Class: Metabolism > Metabolism of cofactors and vitamins
